Organism: Glutamicibacter uratoxydans. Proteins placed by automatic annotation (unreviewed entries).

Sub-pathway: XMP from IMP
Step 1 of 1: IMP dehydrogenase (EC 1.1.1.205). Genes: guaB (AUR04nite_30780, A0A4Y4DRI7)
  IMP + NAD(+) + H2O = XMP + NADH + H(+) [RHEA:11708]

Pathway: XMP biosynthesis via de novo pathway (purine metabolism) in Glutamicibacter uratoxydans.
